Glycerophospholipid metabolism in Legionella drancourtii LLAP12

Class: Membrane lipid metabolism. Proteins placed by automatic annotation (unreviewed entries).

Member: glycerol-3-phosphate dehydrogenase [NAD(P)(+)] (EC 1.1.1.94); glycerol-3-phosphate dehydrogenase (NAD(+)) (EC 1.1.1.8). Genes: gpsA (LDG_6664, G9EN43)
  sn-glycerol 3-phosphate + NAD(+) = dihydroxyacetone phosphate + NADH + H(+) [RHEA:11092]
  sn-glycerol 3-phosphate + NADP(+) = dihydroxyacetone phosphate + NADPH + H(+) [RHEA:11096]
